Ectoine biosynthesis in Lipingzhangella halophila

Class: Amine and polyamine biosynthesis. Proteins placed by automatic annotation (unreviewed entries).

Sub-pathway: L-ectoine from L-aspartate 4-semialdehyde
Step 1 of 3: diaminobutyrate--2-oxoglutarate transaminase (EC 2.6.1.76). Genes: F4561_000292 (A0A7W7W026)
  L-2,4-diaminobutanoate + 2-oxoglutarate = L-aspartate 4-semialdehyde + L-glutamate [RHEA:11160]
Step 2 of 3: diaminobutyrate acetyltransferase (EC 2.3.1.178). Genes: ectA (F4561_000291, A0A7W7RDM0)
  L-2,4-diaminobutanoate + acetyl-CoA = (2S)-4-acetamido-2-aminobutanoate + CoA + H(+) [RHEA:16901]
Step 3 of 3: ectoine synthase (EC 4.2.1.108). Genes: ectC (F4561_000293, A0A7W7W0Q3)
  (2S)-4-acetamido-2-aminobutanoate = L-ectoine + H2O [RHEA:17281]
